Xylan degradation in Alternaria alternata

Class: Glycan degradation. Proteins placed by automatic annotation (unreviewed entries).

Other members. Genes: CC77DRAFT_1026437 (A0A177D269), CC77DRAFT_971887 (A0A177DAF2), CC77DRAFT_189544 (A0A177DG32), CC77DRAFT_1022131 (A0A177DIA4), CC77DRAFT_1061628 (A0A177DLQ6), CC77DRAFT_1015561 (A0A177E3A5), CC77DRAFT_1036882 (A0A177E449)
